Organism: Sulfurospirillum barnesii SES-3. Proteins placed by automatic annotation (unreviewed entries).

Other members. Genes: Sulba_1788 (I3XYP6)

Pathway: phosphatidylglycerol biosynthesis (phospholipid metabolism) in Sulfurospirillum barnesii SES-3.
